Amino sugar and nucleotide sugar metabolism - Microbacterium resistens
KEGG pathway mrn00520
Organism: Microbacterium resistens (Prokaryotes > Bacteria > Actinomycetota > Microbacterium)
Genes are placed on KEGG's reference pathway by orthology. The organism may not use every step.
Class: Metabolism > Glycan biosynthesis and metabolism

UDP-MurNAc biosynthesis, Fru-6P => UDP-MurNAc (module M00995, complete in this genome):
1. D-Fructose 6-phosphate => D-Glucosamine 6-phosphate. L-Glutamine + D-Fructose 6-phosphate <=> L-Glutamate + D-Glucosamine 6-phosphate (R00768, EC 2.6.1.16). Catalysed by glutamine---fructose-6-phosphate transaminase (isomerizing): glmS (K8F61_17785).
2. D-Glucosamine 6-phosphate <=> alpha-D-Glucosamine 1-phosphate. alpha-D-Glucosamine 1-phosphate <=> D-Glucosamine 6-phosphate (R02060, EC 5.4.2.10). Catalysed by phosphoglucosamine mutase: glmM (K8F61_17735).
3. alpha-D-Glucosamine 1-phosphate => N-Acetyl-alpha-D-glucosamine 1-phosphate. Acetyl-CoA + alpha-D-Glucosamine 1-phosphate <=> CoA + N-Acetyl-alpha-D-glucosamine 1-phosphate (R05332, EC 2.3.1.157). Catalysed by bifunctional UDP-N-acetylglucosamine pyrophosphorylase / glucosamine-1-phosphate N-acetyltransferase: glmU (K8F61_00695).
4. N-Acetyl-alpha-D-glucosamine 1-phosphate => UDP-N-acetyl-alpha-D-glucosamine. UTP + N-Acetyl-alpha-D-glucosamine 1-phosphate <=> Diphosphate + UDP-N-acetyl-alpha-D-glucosamine (R00416, EC 2.7.7.23). Catalysed by bifunctional UDP-N-acetylglucosamine pyrophosphorylase / glucosamine-1-phosphate N-acetyltransferase: glmU.
5. UDP-N-acetyl-alpha-D-glucosamine => UDP-N-acetyl-3-(1-carboxyvinyl)-D-glucosamine. Phosphoenolpyruvate + UDP-N-acetyl-alpha-D-glucosamine <=> UDP-N-acetyl-3-(1-carboxyvinyl)-D-glucosamine + Orthophosphate (R00660, EC 2.5.1.7). Catalysed by UDP-N-acetylglucosamine 1-carboxyvinyltransferase: murA (K8F61_06090).
6. UDP-N-acetyl-3-(1-carboxyvinyl)-D-glucosamine => UDP-N-acetylmuramate. UDP-N-acetylmuramate + NAD+ <=> UDP-N-acetyl-3-(1-carboxyvinyl)-D-glucosamine + NADH + H+ (R03191, EC 1.3.1.98). Catalysed by UDP-N-acetylmuramate dehydrogenase: K8F61_09210. Alternatively: UDP-N-acetylmuramate + NADP+ <=> UDP-N-acetyl-3-(1-carboxyvinyl)-D-glucosamine + NADPH + H+ (R03192, EC 1.3.1.98). Catalysed by UDP-N-acetylmuramate dehydrogenase: K8F61_09210.

UDP-Glc biosynthesis, Glc => UDP-Glc (module M00549, complete in this genome):
1. alpha-D-Glucose => alpha-D-Glucose 6-phosphate. ATP + alpha-D-Glucose <=> ADP + alpha-D-Glucose 6-phosphate (R01786, EC 2.7.1.2). Catalysed by glucokinase: K8F61_08835, K8F61_12090, K8F61_12140, K8F61_12245, K8F61_12870, K8F61_14975. Alternatively: Polyphosphate + alpha-D-Glucose <=> Polyphosphate + alpha-D-Glucose 6-phosphate (R02189, EC 2.7.1.63). Catalysed by polyphosphate glucokinase: K8F61_04885.
2. alpha-D-Glucose 6-phosphate <=> D-Glucose 1-phosphate. D-Glucose 1-phosphate <=> alpha-D-Glucose 6-phosphate (R00959, EC 5.4.2.2). Catalysed by phosphoglucomutase: pgm (K8F61_16375).
3. D-Glucose 1-phosphate <=> UDP-glucose. UTP + D-Glucose 1-phosphate <=> Diphosphate + UDP-glucose (R00289, EC 2.7.7.9). Catalysed by UTP--glucose-1-phosphate uridylyltransferase: galU (K8F61_00045).

GDP-Man biosynthesis, Fru-6P => GDP-Man (module M01000, complete in this genome):
1. D-Fructose 6-phosphate <=> D-Mannose 6-phosphate. D-Mannose 6-phosphate <=> D-Fructose 6-phosphate (R00772, EC 5.3.1.8). Catalysed by mannose-6-phosphate isomerase: manA (K8F61_07890).
2. D-Mannose 6-phosphate <=> D-Mannose 1-phosphate (R01818, EC 5.4.2.8). Catalysed by phosphomannomutase: K8F61_08130.
3. D-Mannose 1-phosphate <=> GDP-mannose. GTP + D-Mannose 1-phosphate <=> Diphosphate + GDP-mannose (R00885, EC 2.7.7.13). Catalysed by mannose-1-phosphate guanylyltransferase: K8F61_08255.

UDP-Gal biosynthesis, Gal => UDP-Gal (module M00554, complete in this genome):
1. alpha-D-Galactose => alpha-D-Galactose 1-phosphate. ATP + alpha-D-Galactose <=> ADP + alpha-D-Galactose 1-phosphate (R01092, EC 2.7.1.6). Catalysed by galactokinase: galK (K8F61_16285).
2. alpha-D-Galactose 1-phosphate <=> UDP-alpha-D-galactose. UDP-glucose + alpha-D-Galactose 1-phosphate <=> D-Glucose 1-phosphate + UDP-alpha-D-galactose (R00955, EC 2.7.7.12). Catalysed by UDPglucose--hexose-1-phosphate uridylyltransferase: K8F61_16290.

UDP-Galf biosynthesis, UDP-Glc => UDP-Galf (module M01004, complete in this genome):
1. UDP-glucose <=> UDP-alpha-D-galactose (R00291, EC 5.1.3.2). Catalysed by UDP-glucose 4-epimerase: galE (K8F61_16280).
2. UDP-alpha-D-galactose <=> UDP-alpha-D-galactofuranose (R00505, EC 5.4.99.9). Catalysed by UDP-galactopyranose mutase: glf (K8F61_07930).

Further reactions:
1,6-Anhydro-N-acetyl-beta-muramate => N-Acetylmuramic acid 6-phosphate. ATP + 1,6-Anhydro-N-acetyl-beta-muramate + H2O <=> ADP + N-Acetylmuramic acid 6-phosphate (R12755, EC 2.7.1.170). Catalysed by anhydro-N-acetylmuramic acid kinase: K8F61_14980.
UDP-glucose => UDP-glucuronate. UDP-glucose + H2O + 2 NAD+ <=> UDP-glucuronate + 2 NADH + 2 H+ (R00286, EC 1.1.1.22). Catalysed by UDPglucose 6-dehydrogenase: K8F61_17490.
D-Glucosamine 6-phosphate => D-Fructose 6-phosphate. D-Glucosamine 6-phosphate + H2O <=> D-Fructose 6-phosphate + Ammonia (R00765, EC 3.5.99.6). Catalysed by glucosamine-6-phosphate deaminase: nagB (K8F61_08830), K8F61_12470.
UDP-N-acetyl-alpha-D-glucosamine <=> UDP-N-acetyl-D-mannosamine (R00420, EC 5.1.3.14). Catalysed by UDP-N-acetylglucosamine 2-epimerase (non-hydrolysing): wecB (K8F61_09590).
N-Acetyl-D-mannosamine 6-phosphate <=> N-Acetyl-D-glucosamine 6-phosphate. N-Acetyl-D-glucosamine 6-phosphate <=> N-Acetyl-D-mannosamine 6-phosphate (R02087, EC 5.1.3.9). Catalysed by N-acylglucosamine-6-phosphate 2-epimerase: K8F61_12145.
N-Acetyl-D-glucosamine 6-phosphate => D-Glucosamine 6-phosphate. N-Acetyl-D-glucosamine 6-phosphate + H2O <=> D-Glucosamine 6-phosphate + Acetate (R02059, EC 3.5.1.25). Catalysed by N-acetylglucosamine-6-phosphate deacetylase: nagA (K8F61_08805), K8F61_12475.
Chitobiose => N-Acetyl-D-glucosamine. Chitobiose + H2O <=> 2 N-Acetyl-D-glucosamine (R00022, EC 3.2.1.52). Catalysed by beta-N-acetylhexosaminidase: K8F61_09905; hexosaminidase: K8F61_08800, K8F61_15135.
N-Acetylmuramic acid 6-phosphate <=> N-Acetyl-D-glucosamine 6-phosphate. (R)-Lactate + N-Acetyl-D-glucosamine 6-phosphate <=> N-Acetylmuramic acid 6-phosphate + H2O (R08555, EC 4.2.1.126). Catalysed by N-acetylmuramic acid 6-phosphate etherase: murQ (K8F61_08420).
alpha-D-Glucose 6-phosphate <=> beta-D-Fructose 6-phosphate (R02740, EC 5.3.1.9). Catalysed by glucose-6-phosphate isomerase: K8F61_03690.
alpha-D-Glucose 6-phosphate <=> D-Fructose 6-phosphate (R13199, EC 5.3.1.9). Catalysed by glucose-6-phosphate isomerase: K8F61_03690.
D-Glucose 1-phosphate <=> ADP-glucose. ATP + D-Glucose 1-phosphate <=> Diphosphate + ADP-glucose (R00948, EC 2.7.7.27). Catalysed by glucose-1-phosphate adenylyltransferase: K8F61_03840.
D-Glucose 1-phosphate => dTDP-glucose. dTTP + D-Glucose 1-phosphate <=> Diphosphate + dTDP-glucose (R02328, EC 2.7.7.24). Catalysed by glucose-1-phosphate thymidylyltransferase: rfbA (K8F61_07955).
UDP-L-arabinose <=> UDP-L-arabinofuranose (R09009, EC 5.4.99.9). Catalysed by UDP-galactopyranose mutase: glf.
D-Fructose => D-Fructose 6-phosphate. ATP + D-Fructose <=> ADP + D-Fructose 6-phosphate (R00760, EC 2.7.1.4). Catalysed by fructokinase: K8F61_01900, K8F61_09880.

Modules complete in this genome:
UDP-Glc biosynthesis, Glc => UDP-Glc (M00549)
UDP-Gal biosynthesis, Gal => UDP-Gal (M00554)
UDP-GlcNAc biosynthesis, prokaryotes, Fru-6P => UDP-GlcNAc (M00909)
UDP-MurNAc biosynthesis, Fru-6P => UDP-MurNAc (M00995)
UDP-Galf biosynthesis, UDP-Glc => UDP-Galf (M01004)
GDP-Man biosynthesis, Fru-6P => GDP-Man (M01000)
